Organism: Saccharum spontaneum
Source: MapMan bin assignment (PLAZA 5.0)

Genes assigned to this bin (17):
Sspon.05G0012580-2B, Sspon.02G0000360-2B, Sspon.04G0011510-4D, Sspon.07G0024390-2C, Sspon.02G0046590-1P, Sspon.05G0012580-4D, Sspon.02G0000360-1A, Sspon.03G0027240-1B, Sspon.04G0011510-3C, Sspon.04G0011510-2B, Sspon.05G0012580-3C, Sspon.07G0024390-1B, Sspon.02G0046590-1C, Sspon.04G0011510-1P, Sspon.02G0000360-2P, Sspon.07G0024390-3D, Sspon.05G0012580-1A

MapMan bin: External stimuli response > pathogen > pattern-triggered immunity (PTI) network > fungal elicitor response > protein kinase (PBL27/RLCK185)
Identifier: 26.9.1.2.3
Parent bin: External stimuli response > pathogen > pattern-triggered immunity (PTI) network > fungal elicitor response
